Organism: Gossypium lobatum. Proteins placed by automatic annotation (unreviewed entries).

Sub-pathway: succinate from succinyl-CoA (ligase route)
Step 1 of 1: succinate--CoA ligase (ADP-forming) (EC 6.2.1.5). Genes: Golob_019946 (A0A7J8L939)
  succinate + ATP + CoA = succinyl-CoA + ADP + phosphate [RHEA:17661]

Sub-pathway: fumarate from succinate (eukaryal route)
Step 1 of 1: succinate dehydrogenase (EC 1.3.5.1). Genes: Golob_020514 (A0A7J8LAN7), Golob_007775 (A0A7J8MDZ0), Golob_002489 (A0A7J8N544)
  a quinone + succinate = fumarate + a quinol [RHEA:40523]

Pathway: tricarboxylic acid cycle (carbohydrate metabolism) in Gossypium lobatum.
